Lipid IV(A) biosynthesis in Maribacter algarum (ex Zhang et al. 2020)

Class: Glycolipid biosynthesis. Proteins placed by automatic annotation (unreviewed entries).

Sub-pathway: lipid IV(A) from (3R)-3-hydroxytetradecanoyl-[acyl-carrier-protein] and UDP-N-acetyl-alpha-D-glucosamine
Step 2 of 6: UDP-3-O-acyl-N-acetylglucosamine deacetylase (EC 3.5.1.108); 3-hydroxyacyl-[acyl-carrier-protein] dehydratase (EC 4.2.1.59). Genes: lpxC (FEE95_13210, A0A5S3PWQ7)
  a UDP-3-O-[(3R)-3-hydroxyacyl]-N-acetyl-alpha-D-glucosamine + H2O = a UDP-3-O-[(3R)-3-hydroxyacyl]-alpha-D-glucosamine + acetate [RHEA:67816]
  a (3R)-hydroxyacyl-[ACP] = a (2E)-enoyl-[ACP] + H2O [RHEA:13097]
Step 6 of 6: tetraacyldisaccharide 4'-kinase (EC 2.7.1.130). Genes: lpxK (FEE95_15905, A0A5S3PNQ7)
  a lipid A disaccharide + ATP = a lipid IVA + ADP + H(+) [RHEA:67840]
